# Pla2g12a
Organism: Mus musculus (translated from human by orthology)
Identifier: Q9EPR2
Protein name: Group XIIA secretory phospholipase A2

Regulation collected from pathway and interaction resources:
1. Myc (Myc proto-oncogene protein) activates Pla2g12a [SPIKE; PMID 17093053]
2. Signalling regulators without a cited paper, each activates Pla2g12a: Mapk1, Mapk3, Plcg1, Plcg2 [Wang]